Organism: Lactuca sativa
Source: MapMan bin assignment (PLAZA 5.0)

Genes assigned to this bin (1):
- Lsat_1_v5_gn_7_17861

MapMan bin: Lipid metabolism > lipid A biosynthesis > UDP-3-O-(3-hydroxymyristoyl)glucosamine N-acyltransferase (LpxD)
Identifier: 5.6.3
Parent bin: Lipid metabolism > lipid A biosynthesis
